Glycolysis in Terracoccus luteus

Class: Carbohydrate degradation. Proteins placed by automatic annotation (unreviewed entries).

Sub-pathway: D-glyceraldehyde 3-phosphate and glycerone phosphate from D-glucose
Step 2 of 4: glucose-6-phosphate isomerase (EC 5.3.1.9). Genes: pgi (DFJ68_3418, A0A495XZA5)
  alpha-D-glucose 6-phosphate = beta-D-fructose 6-phosphate [RHEA:11816]
Step 3 of 4: 6-phosphofructokinase (EC 2.7.1.11). Genes: pfkA (DFJ68_3494, A0A495Y3C8)
  beta-D-fructose 6-phosphate + ATP = beta-D-fructose 1,6-bisphosphate + ADP + H(+) [RHEA:16109]
Step 4 of 4: fructose-bisphosphate aldolase (EC 4.1.2.13). Genes: DFJ68_0056 (A0A495XQ59)
  beta-D-fructose 1,6-bisphosphate = D-glyceraldehyde 3-phosphate + dihydroxyacetone phosphate [RHEA:14729]

Sub-pathway: D-glyceraldehyde 3-phosphate from glycerone phosphate
Step 1 of 1: triose-phosphate isomerase (EC 5.3.1.1). Genes: tpiA (DFJ68_1569, A0A495XU96)
  D-glyceraldehyde 3-phosphate = dihydroxyacetone phosphate [RHEA:18585]

Sub-pathway: pyruvate from D-glyceraldehyde 3-phosphate
Step 2 of 5: phosphoglycerate kinase (EC 2.7.2.3). Genes: pgk (DFJ68_1570, A0A495XVY3)
  (2R)-3-phosphoglycerate + ATP = (2R)-3-phospho-glyceroyl phosphate + ADP [RHEA:14801]
Step 3 of 5: phosphoglycerate mutase (2,3-diphosphoglycerate-dependent) (EC 5.4.2.11); phosphoglycerate mutase (2,3-diphosphoglycerate-independent) (EC 5.4.2.12). Genes: gpmA (DFJ68_0209, A0A495XT91)
  (2R)-2-phosphoglycerate = (2R)-3-phosphoglycerate [RHEA:15901]
Step 4 of 5: phosphopyruvate hydratase (EC 4.2.1.11). Genes: eno (DFJ68_1883, A0A495XVZ0)
  (2R)-2-phosphoglycerate = phosphoenolpyruvate + H2O [RHEA:10164]
Step 5 of 5: pyruvate kinase (EC 2.7.1.40). Genes: DFJ68_1612 (A0A495Y090)
  pyruvate + ATP = phosphoenolpyruvate + ADP + H(+) [RHEA:18157]
